Organism: Candidatus Jettenia caeni. Proteins placed by automatic annotation (unreviewed entries).

Sub-pathway: protein N(6)-(lipoyl)lysine from octanoyl-[acyl-carrier-protein]
Step 1 of 2: lipoyl(octanoyl) transferase (EC 2.3.1.181). Genes: lipB (KSU1_C1366, I3IML7)
  octanoyl-[ACP] + L-lysyl-[protein] = N(6)-octanoyl-L-lysyl-[protein] + holo-[ACP] + H(+) [RHEA:17665]
Step 2 of 2: lipoyl synthase (EC 2.8.1.8). Genes: lipA (KSU1_C1356, I3IMK7)
  [[Fe-S] cluster scaffold protein carrying a second [4Fe-4S](2+) cluster] + N(6)-octanoyl-L-lysyl-[protein] + 2 oxidized [2Fe-2S]-[ferredoxin] + 2 S-adenosyl-L-methionine + 4 H(+) = [[Fe-S] cluster scaffold protein] + N(6)-[(R)-dihydrolipoyl]-L-lysyl-[protein] + 4 Fe(3+) + 2 hydrogen sulfide + 2 5'-deoxyadenosine + 2 L-methionine + 2 reduced [2Fe-2S]-[ferredoxin] [RHEA:16585]

Pathway: protein lipoylation via endogenous pathway (protein modification) in Candidatus Jettenia caeni.
